Organism: Galdieria sulphuraria
Source: MapMan bin assignment (Mercator4 X4, Ensembl Plants 39)

Component (2):
- Gasu_55400 (nuclear receptor co-repressor 1)
- Gasu_45940 (transcription factor)

MapMan bin: Chromatin organisation > histone modifications > histone deacetylation > HD1 histone deacetylase family > HDA9-PWR deacetylation complex
Identifier: 12.3.2.1.4
Parent bin: Chromatin organisation > histone modifications > histone deacetylation > HD1 histone deacetylase family
Child terms with annotated genes: Chromatin organisation > histone modifications > histone deacetylation > HD1 histone deacetylase family > HDA9-PWR deacetylation complex > PWR component (2)
